Organism: Actinocorallia herbida. Proteins placed by automatic annotation (unreviewed entries).

Sub-pathway: 2-hydroxy-3-oxobutyl phosphate from D-ribulose 5-phosphate
Step 1 of 1: 3,4-dihydroxy-2-butanone-4-phosphate synthase (EC 4.1.99.12); GTP cyclohydrolase II (EC 3.5.4.25). Genes: ribBA (EDD29_1426, A0A3N1CRH9)
  D-ribulose 5-phosphate = (2S)-2-hydroxy-3-oxobutyl phosphate + formate + H(+) [RHEA:18457]
  GTP + 4 H2O = 2,5-diamino-6-hydroxy-4-(5-phosphoribosylamino)-pyrimidine + formate + 2 phosphate + 3 H(+) [RHEA:23704]

Sub-pathway: riboflavin from 2-hydroxy-3-oxobutyl phosphate and 5-amino-6-(D-ribitylamino)uracil
Step 1 of 2: 6,7-dimethyl-8-ribityllumazine synthase (EC 2.5.1.78). Genes: ribH (EDD29_1427, A0A3N1CRH6)
  (2S)-2-hydroxy-3-oxobutyl phosphate + 5-amino-6-(D-ribitylamino)uracil = 6,7-dimethyl-8-(1-D-ribityl)lumazine + phosphate + 2 H2O + H(+) [RHEA:26152]

Pathway: riboflavin biosynthesis (cofactor biosynthesis) in Actinocorallia herbida.
